Organism: Lactuca sativa

Inferred computationally, by protein orthology, from the curated rice pathway; names of forms and residue numbers follow that pathway's proteins.

Steps (the source gives no order):

Reaction 1: Translocation of FDML1:FDML2 heterodimer
Equation: FDML1:FDML2 heterodimer → FDML1:FDML2 heterodimer
Compartment: cytosol
Where:
  FDML1:FDML2 heterodimer = complex of Homologues of FDML1, Ghost homologue of FDML2
  Homologues of FDML1 = any of gene-LSAT_2X119300, gene-LSAT_8X73981, gene-LSAT_8X15381

Reaction 2: Translocation of Hd3a:14-3-3 protein heterotetramer
Equation: Hd3a:GF14C heterotetramer → Hd3a:GF14C heterotetramer
Compartment: cytosol
Where:
  Hd3a:GF14C heterotetramer = complex of 2 gene-LSAT_4X153040, 2 Ghost homologue of Hd3a

Members (4): gene-LSAT_2X119300, gene-LSAT_4X153040, gene-LSAT_8X15381, gene-LSAT_8X73981

Pathway: Flower development
Plant Reactome R-LSA-9609102; GO: flower development (GO:0009908)

Part of: Reproductive structure development